Pyrimidine synthesis in Paracoccus yeei ATCC BAA 599
Subsystem of AGORA2 Paracoccus yeei ATCC BAA 599, a genome-scale metabolic model of Paracoccus yeei ATCC BAA 599, version 2.01. It holds 10 reactions and 17 genes.
Reactions are grouped by the subsystem they have in other AGORA2 strains.

1. Carbamoyl-Phosphate Synthase (Glutamine-Hydrolysing), EC 6.3.5.5
   2 ATP + L-glutamine + H2O + Bicarbonate -> 2 ADP + Carbamoyl phosphate + L-glutamate + 2 H+ + phosphate  (cytoplasm)
   Genes: g.242186.CDS.863
   Rhea 18636; KEGG R00575; MetaNetX MNXR96485

2. aspartate carbamoyltransferase, EC 2.1.3.2
   L-aspartate + Carbamoyl phosphate -> N-Carbamoyl-L-aspartate + H+ + phosphate  (cytoplasm)
   Genes: g.242186.CDS.2683
   Rhea 20016; KEGG R01397; MetaNetX MNXR96080

3. Dihydroorotase, EC 3.5.2.3
   (S)-dihydroorotate + H2O <-> N-Carbamoyl-L-aspartate + H+  (cytoplasm)
   Genes: g.242186.CDS.844 or g.242186.CDS.2542 or g.242186.CDS.2483 or g.242186.CDS.4135
   Rhea 24299; KEGG R01993; MetaNetX MNXR97428

4. CTP Synthase (Glutamine), EC 6.3.4.2
   ATP + L-glutamine + H2O + UTP -> ADP + CTP + L-glutamate + 2 H+ + phosphate  (cytoplasm)
   Genes: g.242186.CDS.863 or g.242186.CDS.3266
   Rhea 26429; KEGG R00573; MetaNetX MNXR96945

5. dihydoorotic acid dehydrogenase (quinone8), EC 1.3.5.2
   (S)-dihydroorotate + Ubiquinone-8 -> Orotate + Ubiquinol-8  (cytoplasm)
   Genes: g.242186.CDS.214
   MetaNetX MNXR68704

6. Orotidine-5-phosphate pyrophosphate phosphoribosyltransferase, EC 2.4.2.10
   Orotate + 5-Phospho-alpha-D-ribose 1-diphosphate -> Orotidine 5-phosphate + Diphosphate  (cytoplasm)
   Genes: g.242186.CDS.446 or g.242186.CDS.2904
   MetaNetX MNXR69599

7. Orotidine-5-Phosphate Decarboxylase, EC 4.1.1.23
   H+ + Orotidine 5-phosphate -> CO2 + UMP  (cytoplasm)
   Genes: g.242186.CDS.3062
   Rhea 11599; KEGG R00965; MetaNetX MNXR102190

8. dihydroorotic acid (menaquinone-8), EC 1.3.5.2
   (S)-dihydroorotate + Menaquinone 8 -> Menaquinol 8 + Orotate  (cytoplasm)
   Genes: g.242186.CDS.214
   MetaNetX MNXR26702

9. thymidine kinase GTPThymidine, EC 2.7.1.21
   GTP + Thymidine -> dTMP + GDP + H+  (cytoplasm)

10. yUMP synthetase, EC 4.2.1.70
   alpha-D-Ribose 5-phosphate + uracil <-> H2O + Pseudouridine 5-phosphate  (cytoplasm)
   Genes: (g.242186.CDS.3335 and g.242186.CDS.3765) or (g.242186.CDS.576 and g.242186.CDS.3220 and g.242186.CDS.203 and g.242186.CDS.1123 and unknown genes
   MetaNetX MNXR70083

Genes: g.242186.CDS.2683, g.242186.CDS.863, g.242186.CDS.3266, g.242186.CDS.214, g.242186.CDS.844, g.242186.CDS.2542, g.242186.CDS.2483, g.242186.CDS.4135, g.242186.CDS.3062, g.242186.CDS.446, g.242186.CDS.2904, g.242186.CDS.3335, g.242186.CDS.3765, g.242186.CDS.576, g.242186.CDS.3220, g.242186.CDS.203, g.242186.CDS.1123